Folate Metabolism in Cryobacterium roopkundense RuG17
Subsystem of EMBL GEMs Cryobacterium roopkundense RuG17, a genome-scale metabolic model of Cryobacterium roopkundense RuG17. It holds 13 reactions and 13 genes.
The model file names no subsystems; reactions are grouped by the subsystem or pathway that their identifiers have in BiGG, VMH, KEGG or MetaCyc, so a group may be only a fragment of its pathway.

1. Folate reductase (FOLR2), EC 1.5.1.3
   NADPH + Folate → 7,8-Dihydrofolate + NADP+  (cytosol)
   Genes: WP_035836771.1

2. Glycolaldehyde dehydrogenase (GCALDD), EC 1.2.1.21
   Glycolaldehyde + H2O + NAD+ → Glycolate + 2 H+ + NADH  (cytosol)
   Genes: WP_052541895.1 or WP_052541944.1

3. 2-amino-4-hydroxy-6-hydroxymethyldihydropteridine diphosphokinase (HPPK)
   ATP + 2 Amino 4 hydroxy 6 hydroxymethyl 7 8 dihydropteridine → AMP + H+ + 2 Amino 4 hydroxy 6 hydroxymethyl 7 8 dihydropteridine diphosphate  (cytosol)
   Genes: WP_035835981.1

4. Dihydropteroate synthase (FOLD3), EC 2.5.1.15
   4-Aminobenzoate + 2 Amino 4 hydroxy 6 hydroxymethyl 7 8 dihydropteridine diphosphate → Dihydropteroate + Diphosphate  (cytosol)
   Genes: WP_035835981.1 or WP_035835984.1 or WP_084141009.1

5. Aminomethyltransferase (FOMETRi), EC 2.1.2.10
   5-Formyltetrahydrofolate + H+ → H2O + 5,10-Methenyltetrahydrofolate  (cytosol)
   Genes: WP_035837445.1

6. Methenyltetrahydrofolate cyclohydrolase (MTHFC), EC 3.5.4.9
   H2O + 5,10-Methenyltetrahydrofolate ⇌ 10-Formyltetrahydrofolate + H+  (cytosol)
   Genes: WP_035834975.1

7. Formyltetrahydrofolate deformylase (FTHFD), EC 3.5.1.10
   10-Formyltetrahydrofolate + H2O → Formate + H+ + 5,6,7,8-Tetrahydrofolate  (cytosol)
   Genes: WP_035837282.1

8. Glycine Cleavage System (GLYCL), EC 2.1.2.10
   Glycine + NAD+ + 5,6,7,8-Tetrahydrofolate → CO2 + 5,10-Methylenetetrahydrofolate + NADH + Ammonium  (cytosol)
   Genes: WP_035837447.1

9. Methylenetetrahydrofolate dehydrogenase (NADP) (MTHFD), EC 1.5.1.5
   5,10-Methylenetetrahydrofolate + NADP+ ⇌ 5,10-Methenyltetrahydrofolate + NADPH  (cytosol)
   Genes: WP_035834975.1

10. Tetrahydrofolate aminomethyltransferase (THFAT), EC 2.1.2.10
   H2O + 5,10-Methenyltetrahydrofolate → 5-Formyltetrahydrofolate + H+  (cytosol)

11. 5 formethyltetrahydrofolate cyclo ligase (FTHFCL), EC 6.3.3.2
   5-Formyltetrahydrofolate + ATP → ADP + 5,10-Methenyltetrahydrofolate + Phosphate  (cytosol)
   Genes: WP_035839867.1

12. Methylenetetrahydrofolate dehydrogenase  NAD (MTHFD2i), EC 1.5.1.15
   5,10-Methylenetetrahydrofolate + NAD+ → 5,10-Methenyltetrahydrofolate + NADH  (cytosol)
   Genes: WP_035834707.1 or WP_035834975.1

13. 5 10 methylenetetrahydrofolatereductase  NADPH (MTHFR3), EC 1.5.1.20
   2 H+ + 5,10-Methylenetetrahydrofolate + NADPH → 5-Methyltetrahydrofolate + NADP+  (cytosol)
   Genes: WP_084141117.1

Genes: WP_035835981.1, WP_035835984.1, WP_084141009.1, WP_035836771.1, WP_035837445.1, WP_035839867.1, WP_035837282.1, WP_052541895.1, WP_052541944.1, WP_035837447.1, WP_035834975.1, WP_035834707.1, WP_084141117.1